A KEGG organism pathway
Organism: Weissella jogaejeotgali (Prokaryotes > Bacteria > Bacilli > Weissella)
Genes are placed on KEGG's reference pathway by orthology. The organism may not use every step.
Only part of this genome's gene assignments is listed here.

## Reactions
Digalactosylceramide => Galactosylceramide. Digalactosylceramide + H2O <=> Galactosylceramide + D-Galactose (R04019, EC 3.2.1.22). Catalysed by alpha-galactosidase: FOL01_0842, FOL01_0872.
Lactosylceramide => Glucosylceramide. Lactosylceramide + H2O <=> Glucosylceramide + D-Galactose (R03355, EC 3.2.1.23). Catalysed by beta-galactosidase: FOL01_1009, FOL01_1010.
alpha-D-Galactosyl-(1->4)-beta-D-galactosyl-(1->4)-beta-D-glucosyl-(1<->1)-ceramide => Lactosylceramide. alpha-D-Galactosyl-(1->4)-beta-D-galactosyl-(1->4)-beta-D-glucosyl-(1<->1)-ceramide + H2O <=> D-Galactose + Lactosylceramide (R03618, EC 3.2.1.22). Catalysed by alpha-galactosidase: FOL01_0842, FOL01_0872.

This pathway is Sphingolipid metabolism - Weissella jogaejeotgali.
KEGG pathway wjo00600
Class: Metabolism > Lipid metabolism
